3',5'-cyclic AMP degradation in Erinaceus europaeus

Class: Purine metabolism. Proteins placed by automatic annotation (unreviewed entries).

Sub-pathway: AMP from 3',5'-cyclic AMP
Step 1 of 1: 3',5'-cyclic-AMP phosphodiesterase (EC 3.1.4.53). Genes: LOC103108052 (A0A1S2ZBT8), PDE4B (A0A1S3A2E2)
  3',5'-cyclic AMP + H2O = AMP + H(+) [RHEA:25277]

Not placed at a step:
Other members. Genes: PDE8A (A0A1S3WDF8)
